Organism: Triticum dicoccoides
Source: MapMan bin assignment (PLAZA 5.0)

Genes assigned to this bin (2):
- LOC119285986 (30S ribosomal protein S5-like)
- LOC119295897 (30S ribosomal protein S5-like)

MapMan bin: Protein biosynthesis > organelle machinery > plastidial ribosome > small ribosomal subunit proteome > component psRPS5
Identifier: 17.7.2.2.5
Parent bin: Protein biosynthesis > organelle machinery > plastidial ribosome > small ribosomal subunit proteome
